Pool reactions in Ailuropoda melanoleuca (part 2 of 2)
Subsystem of 9646 (GEMsforTrophicLevels), a genome-scale metabolic model of Ailuropoda melanoleuca. It holds 49 reactions and 18 genes.

reaction | equation | compartment | EC | gene rule | PMID
HMR_0558 | 0.0005 1-acylglycerol-3P-10,13,16,19-doco + 0.0005 1-acylglycerol-3P-10,13,16-docosa + 0.0005 1-acylglycerol-3P-10-heptade + 0.0005 1-acylglycerol-3P-11,14,17-eico + 0.0005 1-acylglycerol-3P-11,14-eicosa + 0.0005 1-acylglycerol-3P-11-docose + 0.0005 1-acylglycerol-3P-11-eico + 0.0005 1-acylglycerol-3P-12,15,18,21-tetra + 0.0005 1-acylglycerol-3P-13,16,19-doco + 0.0005 1-acylglycerol-3P-13,16-docosa + 0.0005 1-acylglycerol-3P-13-docose + 0.0005 1-acylglycerol-3P-13-eicose + 0.0005 1-acylglycerol-3P-13-octade + 0.0005 1-acylglycerol-3P-15-tetra + 0.0931 1-acylglycerol-3P-4,7,10,13,16,19-doco + 0.0055 1-acylglycerol-3P-4,7,10,13,16-docosa + 0.0286 1-acylglycerol-3P-5,8,11,14,17-eico + 0.0005 1-acylglycerol-3P-5,8,11-eico + 0.0005 1-acylglycerol-3P-5-tetrade + 0.0005 1-acylglycerol-3P-6,9,12,15,18,21-tetra + 0.0005 1-acylglycerol-3P-6,9,12,15,18-tetraco + 0.0025 1-acylglycerol-3P-6,9,12,15-octa + 0.0005 1-acylglycerol-3P-6,9-octa + 0.0329 1-acylglycerol-3P-7,10,13,16,19-docosa + 0.0043 1-acylglycerol-3P-7,10,13,16-docosa + 0.0058 1-acylglycerol-3P-7-hexade + 0.0005 1-acylglycerol-3P-7-octade + 0.0005 1-acylglycerol-3P-7-tetrade + 0.0174 1-acylglycerol-3P-8,11,14,17-eico + 0.0005 1-acylglycerol-3P-8,11-eico + 0.0005 1-acylglycerol-3P-9,12,15,18,21-tetra + 0.0005 1-acylglycerol-3P-9,12,15,18-tetraco + 0.0005 1-acylglycerol-3P-9-eicose + 0.0005 1-acylglycerol-3P-9-heptade + 0.0005 1-acylglycerol-3P-9-octade + 0.0005 1-acylglycerol-3P-9-tetrade + 0.2005 1-acylglycerol-3P-arach + 0.0131 1-acylglycerol-3P-cis-vac + 0.0089 1-acylglycerol-3P-dihomo-gamma + 0.0005 1-acylglycerol-3P-docosa + 0.0005 1-acylglycerol-3P-eico + 0.0011 1-acylglycerol-3P-gamma-lin + 0.0005 1-acylglycerol-3P-heneico + 0.0005 1-acylglycerol-3P-heptade + 0.0005 1-acylglycerol-3P-hexacosa + 0.0005 1-acylglycerol-3P-hexecose + 0.0005 1-acylglycerol-3P-laur + 0.0177 1-acylglycerol-3P-lin + 0.0035 1-acylglycerol-3P-linolen + 0.0055 1-acylglycerol-3P-myrist + 0.0005 1-acylglycerol-3P-nanode + 0.0323 1-acylglycerol-3P-ol + 0.0337 1-acylglycerol-3P-palm + 0.0005 1-acylglycerol-3P-palmn + 0.0005 1-acylglycerol-3P-pentade + 0.4731 1-acylglycerol-3P-stea + 0.0005 1-acylglycerol-3P-tetraco + 0.0005 1-acylglycerol-3P-trico + 0.0005 1-acylglycerol-3P-tridec => 1-acylglycerol-3P-LD-PS pool (liver tissue) | cytosol | - | - | 16137926
HMR_0559 | 0.0005 1-acylglycerol-3P-10,13,16,19-doco + 0.0005 1-acylglycerol-3P-10,13,16-docosa + 0.0005 1-acylglycerol-3P-10-heptade + 0.0005 1-acylglycerol-3P-11,14,17-eico + 0.0005 1-acylglycerol-3P-11,14-eicosa + 0.0005 1-acylglycerol-3P-11-docose + 0.0005 1-acylglycerol-3P-11-eico + 0.0005 1-acylglycerol-3P-12,15,18,21-tetra + 0.0005 1-acylglycerol-3P-13,16,19-doco + 0.0005 1-acylglycerol-3P-13,16-docosa + 0.0005 1-acylglycerol-3P-13-docose + 0.0005 1-acylglycerol-3P-13-eicose + 0.0005 1-acylglycerol-3P-13-octade + 0.0005 1-acylglycerol-3P-15-tetra + 0.0269 1-acylglycerol-3P-4,7,10,13,16,19-doco + 0.0124 1-acylglycerol-3P-4,7,10,13,16-docosa + 0.0043 1-acylglycerol-3P-5,8,11,14,17-eico + 0.0005 1-acylglycerol-3P-5,8,11-eico + 0.0005 1-acylglycerol-3P-5-tetrade + 0.0005 1-acylglycerol-3P-6,9,12,15,18,21-tetra + 0.0005 1-acylglycerol-3P-6,9,12,15,18-tetraco + 0.0027 1-acylglycerol-3P-6,9,12,15-octa + 0.0005 1-acylglycerol-3P-6,9-octa + 0.0101 1-acylglycerol-3P-7,10,13,16,19-docosa + 0.0031 1-acylglycerol-3P-7,10,13,16-docosa + 0.0053 1-acylglycerol-3P-7-hexade + 0.0005 1-acylglycerol-3P-7-octade + 0.0005 1-acylglycerol-3P-7-tetrade + 0.0179 1-acylglycerol-3P-8,11,14,17-eico + 0.0005 1-acylglycerol-3P-8,11-eico + 0.0005 1-acylglycerol-3P-9,12,15,18,21-tetra + 0.0005 1-acylglycerol-3P-9,12,15,18-tetraco + 0.0005 1-acylglycerol-3P-9-eicose + 0.0005 1-acylglycerol-3P-9-heptade + 0.0005 1-acylglycerol-3P-9-octade + 0.0005 1-acylglycerol-3P-9-tetrade + 0.2118 1-acylglycerol-3P-arach + 0.0266 1-acylglycerol-3P-cis-vac + 0.0228 1-acylglycerol-3P-dihomo-gamma + 0.0005 1-acylglycerol-3P-docosa + 0.0005 1-acylglycerol-3P-eico + 0.0012 1-acylglycerol-3P-gamma-lin + 0.0005 1-acylglycerol-3P-heneico + 0.0005 1-acylglycerol-3P-heptade + 0.0005 1-acylglycerol-3P-hexacosa + 0.0005 1-acylglycerol-3P-hexecose + 0.0005 1-acylglycerol-3P-laur + 0.0678 1-acylglycerol-3P-lin + 0.0019 1-acylglycerol-3P-linolen + 0.0056 1-acylglycerol-3P-myrist + 0.0005 1-acylglycerol-3P-nanode + 0.136 1-acylglycerol-3P-ol + 0.0678 1-acylglycerol-3P-palm + 0.0005 1-acylglycerol-3P-palmn + 0.0005 1-acylglycerol-3P-pentade + 0.3553 1-acylglycerol-3P-stea + 0.0005 1-acylglycerol-3P-tetraco + 0.0005 1-acylglycerol-3P-trico + 0.0005 1-acylglycerol-3P-tridec => 1-acylglycerol-3P-LD-PI pool (liver tissue) | cytosol | - | - | 16137927
HMR_0560 | 0.002 1-acylglycerol-3P-10,13,16,19-doco + 0.002 1-acylglycerol-3P-10,13,16-docosa + 0.002 1-acylglycerol-3P-10-heptade + 0.002 1-acylglycerol-3P-11,14,17-eico + 0.002 1-acylglycerol-3P-11,14-eicosa + 0.002 1-acylglycerol-3P-11-docose + 0.002 1-acylglycerol-3P-11-eico + 0.002 1-acylglycerol-3P-12,15,18,21-tetra + 0.002 1-acylglycerol-3P-13,16,19-doco + 0.002 1-acylglycerol-3P-13,16-docosa + 0.002 1-acylglycerol-3P-13-docose + 0.002 1-acylglycerol-3P-13-eicose + 0.002 1-acylglycerol-3P-13-octade + 0.002 1-acylglycerol-3P-15-tetra + 0.003 1-acylglycerol-3P-4,7,10,13,16,19-doco + 0.002 1-acylglycerol-3P-4,7,10,13,16-docosa + 0.0068 1-acylglycerol-3P-5,8,11,14,17-eico + 0.002 1-acylglycerol-3P-5,8,11-eico + 0.002 1-acylglycerol-3P-5-tetrade + 0.002 1-acylglycerol-3P-6,9,12,15,18,21-tetra + 0.002 1-acylglycerol-3P-6,9,12,15,18-tetraco + 0.002 1-acylglycerol-3P-6,9,12,15-octa + 0.002 1-acylglycerol-3P-6,9-octa + 0.002 1-acylglycerol-3P-7,10,13,16,19-docosa + 0.002 1-acylglycerol-3P-7,10,13,16-docosa + 0.0358 1-acylglycerol-3P-7-hexade + 0.002 1-acylglycerol-3P-7-octade + 0.002 1-acylglycerol-3P-7-tetrade + 0.002 1-acylglycerol-3P-8,11,14,17-eico + 0.002 1-acylglycerol-3P-8,11-eico + 0.002 1-acylglycerol-3P-9,12,15,18,21-tetra + 0.002 1-acylglycerol-3P-9,12,15,18-tetraco + 0.002 1-acylglycerol-3P-9-eicose + 0.002 1-acylglycerol-3P-9-heptade + 0.002 1-acylglycerol-3P-9-octade + 0.002 1-acylglycerol-3P-9-tetrade + 0.0136 1-acylglycerol-3P-arach + 0.0453 1-acylglycerol-3P-cis-vac + 0.002 1-acylglycerol-3P-dihomo-gamma + 0.002 1-acylglycerol-3P-docosa + 0.002 1-acylglycerol-3P-eico + 0.002 1-acylglycerol-3P-gamma-lin + 0.002 1-acylglycerol-3P-heneico + 0.002 1-acylglycerol-3P-heptade + 0.002 1-acylglycerol-3P-hexacosa + 0.002 1-acylglycerol-3P-hexecose + 0.002 1-acylglycerol-3P-laur + 0.025 1-acylglycerol-3P-lin + 0.0075 1-acylglycerol-3P-linolen + 0.011 1-acylglycerol-3P-myrist + 0.002 1-acylglycerol-3P-nanode + 0.061 1-acylglycerol-3P-ol + 0.557 1-acylglycerol-3P-palm + 0.002 1-acylglycerol-3P-palmn + 0.002 1-acylglycerol-3P-pentade + 0.138 1-acylglycerol-3P-stea + 0.002 1-acylglycerol-3P-tetraco + 0.002 1-acylglycerol-3P-trico + 0.002 1-acylglycerol-3P-tridec => 1-acylglycerol-3P-LD-SM pool (liver tissue) | cytosol | - | - | 16137928
HMR_0561 | 0.0001 1-acylglycerol-3P-10,13,16,19-doco + 0.0001 1-acylglycerol-3P-10,13,16-docosa + 0.0001 1-acylglycerol-3P-10-heptade + 0.0001 1-acylglycerol-3P-11,14,17-eico + 0.0001 1-acylglycerol-3P-11,14-eicosa + 0.0001 1-acylglycerol-3P-11-docose + 0.0001 1-acylglycerol-3P-11-eico + 0.0001 1-acylglycerol-3P-12,15,18,21-tetra + 0.0001 1-acylglycerol-3P-13,16,19-doco + 0.0001 1-acylglycerol-3P-13,16-docosa + 0.0001 1-acylglycerol-3P-13-docose + 0.0001 1-acylglycerol-3P-13-eicose + 0.0001 1-acylglycerol-3P-13-octade + 0.0001 1-acylglycerol-3P-15-tetra + 0.0081 1-acylglycerol-3P-4,7,10,13,16,19-doco + 0.0016 1-acylglycerol-3P-4,7,10,13,16-docosa + 0.0003 1-acylglycerol-3P-5,8,11,14,17-eico + 0.0001 1-acylglycerol-3P-5,8,11-eico + 0.0001 1-acylglycerol-3P-5-tetrade + 0.0001 1-acylglycerol-3P-6,9,12,15,18,21-tetra + 0.0001 1-acylglycerol-3P-6,9,12,15,18-tetraco + 0.0025 1-acylglycerol-3P-6,9,12,15-octa + 0.0001 1-acylglycerol-3P-6,9-octa + 0.0018 1-acylglycerol-3P-7,10,13,16,19-docosa + 0.0032 1-acylglycerol-3P-7,10,13,16-docosa + 0.0229 1-acylglycerol-3P-7-hexade + 0.0001 1-acylglycerol-3P-7-octade + 0.0001 1-acylglycerol-3P-7-tetrade + 0.0001 1-acylglycerol-3P-8,11,14,17-eico + 0.0001 1-acylglycerol-3P-8,11-eico + 0.0001 1-acylglycerol-3P-9,12,15,18,21-tetra + 0.0001 1-acylglycerol-3P-9,12,15,18-tetraco + 0.0001 1-acylglycerol-3P-9-eicose + 0.0001 1-acylglycerol-3P-9-heptade + 0.0001 1-acylglycerol-3P-9-octade + 0.0001 1-acylglycerol-3P-9-tetrade + 0.0521 1-acylglycerol-3P-arach + 0.0217 1-acylglycerol-3P-cis-vac + 0.0023 1-acylglycerol-3P-dihomo-gamma + 0.0001 1-acylglycerol-3P-docosa + 0.0001 1-acylglycerol-3P-eico + 0.003 1-acylglycerol-3P-gamma-lin + 0.0001 1-acylglycerol-3P-heneico + 0.0001 1-acylglycerol-3P-heptade + 0.0001 1-acylglycerol-3P-hexacosa + 0.0001 1-acylglycerol-3P-hexecose + 0.0001 1-acylglycerol-3P-laur + 0.281 1-acylglycerol-3P-lin + 0.0119 1-acylglycerol-3P-linolen + 0.0024 1-acylglycerol-3P-myrist + 0.0001 1-acylglycerol-3P-nanode + 0.4226 1-acylglycerol-3P-ol + 0.12 1-acylglycerol-3P-palm + 0.0001 1-acylglycerol-3P-palmn + 0.0001 1-acylglycerol-3P-pentade + 0.0384 1-acylglycerol-3P-stea + 0.0001 1-acylglycerol-3P-tetraco + 0.0001 1-acylglycerol-3P-trico + 0.0001 1-acylglycerol-3P-tridec => 1-acylglycerol-3P-bile-PC pool | cytosol | - | - | 3111757
acyl-CoA pool formation and breakdown | acyl-CoA pool <=> 0.0004 (10Z)-heptadecenoyl-CoA + 0.0004 (11Z)-docosenoyl-CoA + 0.0004 (11Z)-eicosenoyl-CoA + 0.0004 (11Z,14Z)-eicosadienoyl-CoA + 0.0004 (11Z,14Z,17Z)-eicosatrienoyl-CoA + 0.0004 (13Z)-docosenoyl-CoA + 0.0004 (13Z)-eicosenoyl-CoA + 0.0004 (13Z)-octadecenoyl-CoA + 0.0004 (13Z,16Z)-docosadienoyl-CoA + 0.0004 (15Z)-tetracosenoyl-CoA + 0.0038 (4Z,7Z,10Z,13Z,16Z)-docosapentaenoyl-CoA + 0.0278 (4Z,7Z,10Z,13Z,16Z,19Z)-docosahexaenoyl-CoA + 0.0004 (5Z,8Z,11Z)-eicosatrienoyl-CoA + 0.0116 (5Z,8Z,11Z,14Z,17Z)-eicosapentaenoyl-CoA + 0.0004 (6Z,9Z)-octadecadienoyl-CoA + 0.0025 (6Z,9Z,12Z,15Z)-octadecatetraenoyl-CoA + 0.0004 (6Z,9Z,12Z,15Z,18Z)-tetracosapentaenoyl-CoA + 0.0004 (6Z,9Z,12Z,15Z,18Z,21Z)-tetracosahexaenoyl-CoA + 0.0004 (7Z)-octadecenoyl-CoA + 0.0004 (7Z)-tetradecenoyl-CoA + 0.0014 (7Z,10Z,13Z,16Z)-docosatetraenoyl-CoA + 0.0059 (7Z,10Z,13Z,16Z,19Z)-docosapentaenoyl-CoA + 0.0004 (8Z,11Z)-eicosadienoyl-CoA + 0.0115 (8Z,11Z,14Z,17Z)-eicosatetraenoyl-CoA + 0.0004 (9E)-octadecenoyl-CoA + 0.0004 (9E)-tetradecenoyl-CoA + 0.0004 (9Z,12Z,15Z,18Z)-tetracosatetraenoyl-CoA + 0.0004 (9Z,12Z,15Z,18Z,21Z)-tetracosapentaenoyl-CoA + 0.0004 10,13,16,19-docosatetraenoyl-CoA + 0.0004 10,13,16-docosatrienoyl-CoA + 0.0004 12,15,18,21-tetracosatetraenoyl-CoA + 0.0004 13,16,19-docosatrienoyl-CoA + 0.0004 5-tetradecenoyl-CoA + 0.0004 7-hexadecenoyl-CoA + 0.0004 9-eicosenoyl-CoA + 0.0004 9-heptadecenoyl-CoA + 0.1083 arachidonyl-CoA + 0.025 cis-vaccenoyl-CoA + 0.0215 dihomo-gamma-linolenoyl-CoA + 0.0004 docosanoyl-CoA + 0.0004 eicosanoyl-CoA + 0.0029 gamma-linolenoyl-CoA + 0.0004 heneicosanoyl-CoA + 0.0004 heptadecanoyl-CoA + 0.0004 hexacosanoyl-CoA + 0.0004 hexacosenoyl-CoA + 0.0004 lauroyl-CoA + 0.0084 linolenoyl-CoA + 0.1915 linoleoyl-CoA + 0.0133 myristoyl-CoA + 0.0004 nonadecanoyl-CoA + 0.1545 oleoyl-CoA + 0.0219 palmitoleoyl-CoA + 0.222 palmitoyl-CoA + 0.0004 pentadecanoyl-CoA + 0.1498 stearoyl-CoA + 0.0004 tetracosanoyl-CoA + 0.0004 tricosanoyl-CoA + 0.0004 tridecanoyl-CoA | cytosol | - | - | -
HMR_0545 | 0.0001 (10Z)-heptadecenoyl-CoA + 0.0001 (11Z)-docosenoyl-CoA + 0.0001 (11Z)-eicosenoyl-CoA + 0.0001 (11Z,14Z)-eicosadienoyl-CoA + 0.0001 (11Z,14Z,17Z)-eicosatrienoyl-CoA + 0.0001 (13Z)-docosenoyl-CoA + 0.0001 (13Z)-eicosenoyl-CoA + 0.0001 (13Z)-octadecenoyl-CoA + 0.0001 (13Z,16Z)-docosadienoyl-CoA + 0.0001 (15Z)-tetracosenoyl-CoA + 0.0008 (4Z,7Z,10Z,13Z,16Z)-docosapentaenoyl-CoA + 0.0268 (4Z,7Z,10Z,13Z,16Z,19Z)-docosahexaenoyl-CoA + 0.0001 (5Z,8Z,11Z)-eicosatrienoyl-CoA + 0.0068 (5Z,8Z,11Z,14Z,17Z)-eicosapentaenoyl-CoA + 0.0001 (6Z,9Z)-octadecadienoyl-CoA + 0.0024 (6Z,9Z,12Z,15Z)-octadecatetraenoyl-CoA + 0.0001 (6Z,9Z,12Z,15Z,18Z)-tetracosapentaenoyl-CoA + 0.0001 (6Z,9Z,12Z,15Z,18Z,21Z)-tetracosahexaenoyl-CoA + 0.0001 (7Z)-octadecenoyl-CoA + 0.0001 (7Z)-tetradecenoyl-CoA + 0.0008 (7Z,10Z,13Z,16Z)-docosatetraenoyl-CoA + 0.0053 (7Z,10Z,13Z,16Z,19Z)-docosapentaenoyl-CoA + 0.0001 (8Z,11Z)-eicosadienoyl-CoA + 0.0001 (8Z,11Z,14Z,17Z)-eicosatetraenoyl-CoA + 0.0001 (9E)-octadecenoyl-CoA + 0.0001 (9E)-tetradecenoyl-CoA + 0.0001 (9Z,12Z,15Z,18Z)-tetracosatetraenoyl-CoA + 0.0001 (9Z,12Z,15Z,18Z,21Z)-tetracosapentaenoyl-CoA + 0.0001 10,13,16,19-docosatetraenoyl-CoA + 0.0001 10,13,16-docosatrienoyl-CoA + 0.0001 12,15,18,21-tetracosatetraenoyl-CoA + 0.0001 13,16,19-docosatrienoyl-CoA + 0.0001 5-tetradecenoyl-CoA + 0.0288 7-hexadecenoyl-CoA + 0.0001 9-eicosenoyl-CoA + 0.0001 9-heptadecenoyl-CoA + 0.0544 arachidonyl-CoA + 0.0241 cis-vaccenoyl-CoA + 0.0091 dihomo-gamma-linolenoyl-CoA + 0.0001 docosanoyl-CoA + 0.0001 eicosanoyl-CoA + 0.0048 gamma-linolenoyl-CoA + 0.0001 heneicosanoyl-CoA + 0.0001 heptadecanoyl-CoA + 0.0001 hexacosanoyl-CoA + 0.0001 hexacosenoyl-CoA + 0.0001 lauroyl-CoA + 0.0031 linolenoyl-CoA + 0.16 linoleoyl-CoA + 0.0174 myristoyl-CoA + 0.0001 nonadecanoyl-CoA + 0.2632 oleoyl-CoA + 0.0001 palmitoleoyl-CoA + 0.27 palmitoyl-CoA + 0.0001 pentadecanoyl-CoA + 0.118 stearoyl-CoA + 0.0001 tetracosanoyl-CoA + 0.0001 tricosanoyl-CoA + 0.0001 tridecanoyl-CoA => acyl-CoA-CL pool (liver tissue) | cytosol | - | - | 1550861
HMR_0546 | 0.0001 (10Z)-heptadecenoyl-CoA + 0.0001 (11Z)-docosenoyl-CoA + 0.0001 (11Z)-eicosenoyl-CoA + 0.0001 (11Z,14Z)-eicosadienoyl-CoA + 0.0001 (11Z,14Z,17Z)-eicosatrienoyl-CoA + 0.0001 (13Z)-docosenoyl-CoA + 0.0001 (13Z)-eicosenoyl-CoA + 0.0001 (13Z)-octadecenoyl-CoA + 0.0001 (13Z,16Z)-docosadienoyl-CoA + 0.0001 (15Z)-tetracosenoyl-CoA + 0.0016 (4Z,7Z,10Z,13Z,16Z)-docosapentaenoyl-CoA + 0.0081 (4Z,7Z,10Z,13Z,16Z,19Z)-docosahexaenoyl-CoA + 0.0001 (5Z,8Z,11Z)-eicosatrienoyl-CoA + 0.0003 (5Z,8Z,11Z,14Z,17Z)-eicosapentaenoyl-CoA + 0.0001 (6Z,9Z)-octadecadienoyl-CoA + 0.0025 (6Z,9Z,12Z,15Z)-octadecatetraenoyl-CoA + 0.0001 (6Z,9Z,12Z,15Z,18Z)-tetracosapentaenoyl-CoA + 0.0001 (6Z,9Z,12Z,15Z,18Z,21Z)-tetracosahexaenoyl-CoA + 0.0001 (7Z)-octadecenoyl-CoA + 0.0001 (7Z)-tetradecenoyl-CoA + 0.0032 (7Z,10Z,13Z,16Z)-docosatetraenoyl-CoA + 0.0018 (7Z,10Z,13Z,16Z,19Z)-docosapentaenoyl-CoA + 0.0001 (8Z,11Z)-eicosadienoyl-CoA + 0.0001 (8Z,11Z,14Z,17Z)-eicosatetraenoyl-CoA + 0.0001 (9E)-octadecenoyl-CoA + 0.0001 (9E)-tetradecenoyl-CoA + 0.0001 (9Z,12Z,15Z,18Z)-tetracosatetraenoyl-CoA + 0.0001 (9Z,12Z,15Z,18Z,21Z)-tetracosapentaenoyl-CoA + 0.0001 10,13,16,19-docosatetraenoyl-CoA + 0.0001 10,13,16-docosatrienoyl-CoA + 0.0001 12,15,18,21-tetracosatetraenoyl-CoA + 0.0001 13,16,19-docosatrienoyl-CoA + 0.0001 5-tetradecenoyl-CoA + 0.0229 7-hexadecenoyl-CoA + 0.0001 9-eicosenoyl-CoA + 0.0001 9-heptadecenoyl-CoA + 0.0521 arachidonyl-CoA + 0.0217 cis-vaccenoyl-CoA + 0.0023 dihomo-gamma-linolenoyl-CoA + 0.0001 docosanoyl-CoA + 0.0001 eicosanoyl-CoA + 0.003 gamma-linolenoyl-CoA + 0.0001 heneicosanoyl-CoA + 0.0001 heptadecanoyl-CoA + 0.0001 hexacosanoyl-CoA + 0.0001 hexacosenoyl-CoA + 0.0001 lauroyl-CoA + 0.0119 linolenoyl-CoA + 0.281 linoleoyl-CoA + 0.0024 myristoyl-CoA + 0.0001 nonadecanoyl-CoA + 0.4226 oleoyl-CoA + 0.0001 palmitoleoyl-CoA + 0.12 palmitoyl-CoA + 0.0001 pentadecanoyl-CoA + 0.0384 stearoyl-CoA + 0.0001 tetracosanoyl-CoA + 0.0001 tricosanoyl-CoA + 0.0001 tridecanoyl-CoA => acyl-CoA-LD-TG2 pool (liver tissue) | cytosol | - | - | 16137923
HMR_0547 | 0.0001 (10Z)-heptadecenoyl-CoA + 0.0001 (11Z)-docosenoyl-CoA + 0.0001 (11Z)-eicosenoyl-CoA + 0.0001 (11Z,14Z)-eicosadienoyl-CoA + 0.0001 (11Z,14Z,17Z)-eicosatrienoyl-CoA + 0.0001 (13Z)-docosenoyl-CoA + 0.0001 (13Z)-eicosenoyl-CoA + 0.0001 (13Z)-octadecenoyl-CoA + 0.0001 (13Z,16Z)-docosadienoyl-CoA + 0.0001 (15Z)-tetracosenoyl-CoA + 0.0011 (4Z,7Z,10Z,13Z,16Z)-docosapentaenoyl-CoA + 0.0221 (4Z,7Z,10Z,13Z,16Z,19Z)-docosahexaenoyl-CoA + 0.0001 (5Z,8Z,11Z)-eicosatrienoyl-CoA + 0.0035 (5Z,8Z,11Z,14Z,17Z)-eicosapentaenoyl-CoA + 0.0001 (6Z,9Z)-octadecadienoyl-CoA + 0.0026 (6Z,9Z,12Z,15Z)-octadecatetraenoyl-CoA + 0.0001 (6Z,9Z,12Z,15Z,18Z)-tetracosapentaenoyl-CoA + 0.0001 (6Z,9Z,12Z,15Z,18Z,21Z)-tetracosahexaenoyl-CoA + 0.0001 (7Z)-octadecenoyl-CoA + 0.0001 (7Z)-tetradecenoyl-CoA + 0.0022 (7Z,10Z,13Z,16Z)-docosatetraenoyl-CoA + 0.0038 (7Z,10Z,13Z,16Z,19Z)-docosapentaenoyl-CoA + 0.0001 (8Z,11Z)-eicosadienoyl-CoA + 0.0001 (8Z,11Z,14Z,17Z)-eicosatetraenoyl-CoA + 0.0001 (9E)-octadecenoyl-CoA + 0.0001 (9E)-tetradecenoyl-CoA + 0.0001 (9Z,12Z,15Z,18Z)-tetracosatetraenoyl-CoA + 0.0001 (9Z,12Z,15Z,18Z,21Z)-tetracosapentaenoyl-CoA + 0.0001 10,13,16,19-docosatetraenoyl-CoA + 0.0001 10,13,16-docosatrienoyl-CoA + 0.0001 12,15,18,21-tetracosatetraenoyl-CoA + 0.0001 13,16,19-docosatrienoyl-CoA + 0.0001 5-tetradecenoyl-CoA + 0.014 7-hexadecenoyl-CoA + 0.0001 9-eicosenoyl-CoA + 0.0001 9-heptadecenoyl-CoA + 0.0264 arachidonyl-CoA + 0.0194 cis-vaccenoyl-CoA + 0.0141 dihomo-gamma-linolenoyl-CoA + 0.0001 docosanoyl-CoA + 0.0001 eicosanoyl-CoA + 0.0081 gamma-linolenoyl-CoA + 0.0001 heneicosanoyl-CoA + 0.0001 heptadecanoyl-CoA + 0.0001 hexacosanoyl-CoA + 0.0001 hexacosenoyl-CoA + 0.0001 lauroyl-CoA + 0.0023 linolenoyl-CoA + 0.278 linoleoyl-CoA + 0.003 myristoyl-CoA + 0.0001 nonadecanoyl-CoA + 0.4519 oleoyl-CoA + 0.0001 palmitoleoyl-CoA + 0.0849 palmitoyl-CoA + 0.0001 pentadecanoyl-CoA + 0.0584 stearoyl-CoA + 0.0001 tetracosanoyl-CoA + 0.0001 tricosanoyl-CoA + 0.0001 tridecanoyl-CoA => acyl-CoA-LD-TG3 pool (liver tissue) | cytosol | - | - | 16137924
HMR_0548 | 0.0005 (10Z)-heptadecenoyl-CoA + 0.0005 (11Z)-docosenoyl-CoA + 0.0005 (11Z)-eicosenoyl-CoA + 0.0005 (11Z,14Z)-eicosadienoyl-CoA + 0.0005 (11Z,14Z,17Z)-eicosatrienoyl-CoA + 0.0005 (13Z)-docosenoyl-CoA + 0.0005 (13Z)-eicosenoyl-CoA + 0.0005 (13Z)-octadecenoyl-CoA + 0.0005 (13Z,16Z)-docosadienoyl-CoA + 0.0005 (15Z)-tetracosenoyl-CoA + 0.0039 (4Z,7Z,10Z,13Z,16Z)-docosapentaenoyl-CoA + 0.0252 (4Z,7Z,10Z,13Z,16Z,19Z)-docosahexaenoyl-CoA + 0.0005 (5Z,8Z,11Z)-eicosatrienoyl-CoA + 0.0109 (5Z,8Z,11Z,14Z,17Z)-eicosapentaenoyl-CoA + 0.0005 (6Z,9Z)-octadecadienoyl-CoA + 0.0026 (6Z,9Z,12Z,15Z)-octadecatetraenoyl-CoA + 0.0005 (6Z,9Z,12Z,15Z,18Z)-tetracosapentaenoyl-CoA + 0.0005 (6Z,9Z,12Z,15Z,18Z,21Z)-tetracosahexaenoyl-CoA + 0.0005 (7Z)-octadecenoyl-CoA + 0.0005 (7Z)-tetradecenoyl-CoA + 0.0011 (7Z,10Z,13Z,16Z)-docosatetraenoyl-CoA + 0.0056 (7Z,10Z,13Z,16Z,19Z)-docosapentaenoyl-CoA + 0.0005 (8Z,11Z)-eicosadienoyl-CoA + 0.0178 (8Z,11Z,14Z,17Z)-eicosatetraenoyl-CoA + 0.0005 (9E)-octadecenoyl-CoA + 0.0005 (9E)-tetradecenoyl-CoA + 0.0005 (9Z,12Z,15Z,18Z)-tetracosatetraenoyl-CoA + 0.0005 (9Z,12Z,15Z,18Z,21Z)-tetracosapentaenoyl-CoA + 0.0005 10,13,16,19-docosatetraenoyl-CoA + 0.0005 10,13,16-docosatrienoyl-CoA + 0.0005 12,15,18,21-tetracosatetraenoyl-CoA + 0.0005 13,16,19-docosatrienoyl-CoA + 0.0005 5-tetradecenoyl-CoA + 0.0105 7-hexadecenoyl-CoA + 0.0005 9-eicosenoyl-CoA + 0.0005 9-heptadecenoyl-CoA + 0.0709 arachidonyl-CoA + 0.0271 cis-vaccenoyl-CoA + 0.0228 dihomo-gamma-linolenoyl-CoA + 0.0005 docosanoyl-CoA + 0.0005 eicosanoyl-CoA + 0.0036 gamma-linolenoyl-CoA + 0.0005 heneicosanoyl-CoA + 0.0005 heptadecanoyl-CoA + 0.0005 hexacosanoyl-CoA + 0.0005 hexacosenoyl-CoA + 0.0005 lauroyl-CoA + 0.0047 linolenoyl-CoA + 0.2479 linoleoyl-CoA + 0.0054 myristoyl-CoA + 0.0005 nonadecanoyl-CoA + 0.1143 oleoyl-CoA + 0.0005 palmitoleoyl-CoA + 0.2781 palmitoyl-CoA + 0.0005 pentadecanoyl-CoA + 0.1271 stearoyl-CoA + 0.0005 tetracosanoyl-CoA + 0.0005 tricosanoyl-CoA + 0.0005 tridecanoyl-CoA => acyl-CoA-LD-PC pool (liver tissue) | cytosol | - | - | 16137925
HMR_0549 | 0.0005 (10Z)-heptadecenoyl-CoA + 0.0005 (11Z)-docosenoyl-CoA + 0.0005 (11Z)-eicosenoyl-CoA + 0.0005 (11Z,14Z)-eicosadienoyl-CoA + 0.0005 (11Z,14Z,17Z)-eicosatrienoyl-CoA + 0.0005 (13Z)-docosenoyl-CoA + 0.0005 (13Z)-eicosenoyl-CoA + 0.0005 (13Z)-octadecenoyl-CoA + 0.0005 (13Z,16Z)-docosadienoyl-CoA + 0.0005 (15Z)-tetracosenoyl-CoA + 0.0052 (4Z,7Z,10Z,13Z,16Z)-docosapentaenoyl-CoA + 0.0459 (4Z,7Z,10Z,13Z,16Z,19Z)-docosahexaenoyl-CoA + 0.0005 (5Z,8Z,11Z)-eicosatrienoyl-CoA + 0.0221 (5Z,8Z,11Z,14Z,17Z)-eicosapentaenoyl-CoA + 0.0005 (6Z,9Z)-octadecadienoyl-CoA + 0.0025 (6Z,9Z,12Z,15Z)-octadecatetraenoyl-CoA + 0.0005 (6Z,9Z,12Z,15Z,18Z)-tetracosapentaenoyl-CoA + 0.0005 (6Z,9Z,12Z,15Z,18Z,21Z)-tetracosahexaenoyl-CoA + 0.0005 (7Z)-octadecenoyl-CoA + 0.0005 (7Z)-tetradecenoyl-CoA + 0.0007 (7Z,10Z,13Z,16Z)-docosatetraenoyl-CoA + 0.0067 (7Z,10Z,13Z,16Z,19Z)-docosapentaenoyl-CoA + 0.0005 (8Z,11Z)-eicosadienoyl-CoA + 0.0163 (8Z,11Z,14Z,17Z)-eicosatetraenoyl-CoA + 0.0005 (9E)-octadecenoyl-CoA + 0.0005 (9E)-tetradecenoyl-CoA + 0.0005 (9Z,12Z,15Z,18Z)-tetracosatetraenoyl-CoA + 0.0005 (9Z,12Z,15Z,18Z,21Z)-tetracosapentaenoyl-CoA + 0.0005 10,13,16,19-docosatetraenoyl-CoA + 0.0005 10,13,16-docosatrienoyl-CoA + 0.0005 12,15,18,21-tetracosatetraenoyl-CoA + 0.0005 13,16,19-docosatrienoyl-CoA + 0.0005 5-tetradecenoyl-CoA + 0.0327 7-hexadecenoyl-CoA + 0.0005 9-eicosenoyl-CoA + 0.0005 9-heptadecenoyl-CoA + 0.2125 arachidonyl-CoA + 0.0285 cis-vaccenoyl-CoA + 0.0411 dihomo-gamma-linolenoyl-CoA + 0.0005 docosanoyl-CoA + 0.0005 eicosanoyl-CoA + 0.0011 gamma-linolenoyl-CoA + 0.0005 heneicosanoyl-CoA + 0.0005 heptadecanoyl-CoA + 0.0005 hexacosanoyl-CoA + 0.0005 hexacosenoyl-CoA + 0.0005 lauroyl-CoA + 0.0166 linolenoyl-CoA + 0.1312 linoleoyl-CoA + 0.0319 myristoyl-CoA + 0.0005 nonadecanoyl-CoA + 0.0619 oleoyl-CoA + 0.0005 palmitoleoyl-CoA + 0.1243 palmitoyl-CoA + 0.0005 pentadecanoyl-CoA + 0.1983 stearoyl-CoA + 0.0005 tetracosanoyl-CoA + 0.0005 tricosanoyl-CoA + 0.0005 tridecanoyl-CoA => acyl-CoA-LD-PE pool (liver tissue) | cytosol | - | - | 16137926
HMR_0550 | 0.0005 (10Z)-heptadecenoyl-CoA + 0.0005 (11Z)-docosenoyl-CoA + 0.0005 (11Z)-eicosenoyl-CoA + 0.0005 (11Z,14Z)-eicosadienoyl-CoA + 0.0005 (11Z,14Z,17Z)-eicosatrienoyl-CoA + 0.0005 (13Z)-docosenoyl-CoA + 0.0005 (13Z)-eicosenoyl-CoA + 0.0005 (13Z)-octadecenoyl-CoA + 0.0005 (13Z,16Z)-docosadienoyl-CoA + 0.0005 (15Z)-tetracosenoyl-CoA + 0.0055 (4Z,7Z,10Z,13Z,16Z)-docosapentaenoyl-CoA + 0.0931 (4Z,7Z,10Z,13Z,16Z,19Z)-docosahexaenoyl-CoA + 0.0005 (5Z,8Z,11Z)-eicosatrienoyl-CoA + 0.0286 (5Z,8Z,11Z,14Z,17Z)-eicosapentaenoyl-CoA + 0.0005 (6Z,9Z)-octadecadienoyl-CoA + 0.0025 (6Z,9Z,12Z,15Z)-octadecatetraenoyl-CoA + 0.0005 (6Z,9Z,12Z,15Z,18Z)-tetracosapentaenoyl-CoA + 0.0005 (6Z,9Z,12Z,15Z,18Z,21Z)-tetracosahexaenoyl-CoA + 0.0005 (7Z)-octadecenoyl-CoA + 0.0005 (7Z)-tetradecenoyl-CoA + 0.0043 (7Z,10Z,13Z,16Z)-docosatetraenoyl-CoA + 0.0329 (7Z,10Z,13Z,16Z,19Z)-docosapentaenoyl-CoA + 0.0005 (8Z,11Z)-eicosadienoyl-CoA + 0.0174 (8Z,11Z,14Z,17Z)-eicosatetraenoyl-CoA + 0.0005 (9E)-octadecenoyl-CoA + 0.0005 (9E)-tetradecenoyl-CoA + 0.0005 (9Z,12Z,15Z,18Z)-tetracosatetraenoyl-CoA + 0.0005 (9Z,12Z,15Z,18Z,21Z)-tetracosapentaenoyl-CoA + 0.0005 10,13,16,19-docosatetraenoyl-CoA + 0.0005 10,13,16-docosatrienoyl-CoA + 0.0005 12,15,18,21-tetracosatetraenoyl-CoA + 0.0005 13,16,19-docosatrienoyl-CoA + 0.0005 5-tetradecenoyl-CoA + 0.0058 7-hexadecenoyl-CoA + 0.0005 9-eicosenoyl-CoA + 0.0005 9-heptadecenoyl-CoA + 0.2005 arachidonyl-CoA + 0.0131 cis-vaccenoyl-CoA + 0.0089 dihomo-gamma-linolenoyl-CoA + 0.0005 docosanoyl-CoA + 0.0005 eicosanoyl-CoA + 0.0011 gamma-linolenoyl-CoA + 0.0005 heneicosanoyl-CoA + 0.0005 heptadecanoyl-CoA + 0.0005 hexacosanoyl-CoA + 0.0005 hexacosenoyl-CoA + 0.0005 lauroyl-CoA + 0.0035 linolenoyl-CoA + 0.0177 linoleoyl-CoA + 0.0055 myristoyl-CoA + 0.0005 nonadecanoyl-CoA + 0.0323 oleoyl-CoA + 0.0005 palmitoleoyl-CoA + 0.0337 palmitoyl-CoA + 0.0005 pentadecanoyl-CoA + 0.4731 stearoyl-CoA + 0.0005 tetracosanoyl-CoA + 0.0005 tricosanoyl-CoA + 0.0005 tridecanoyl-CoA => acyl-CoA-LD-PS pool (liver tissue) | cytosol | - | - | 16137927
HMR_0551 | 0.0005 (10Z)-heptadecenoyl-CoA + 0.0005 (11Z)-docosenoyl-CoA + 0.0005 (11Z)-eicosenoyl-CoA + 0.0005 (11Z,14Z)-eicosadienoyl-CoA + 0.0005 (11Z,14Z,17Z)-eicosatrienoyl-CoA + 0.0005 (13Z)-docosenoyl-CoA + 0.0005 (13Z)-eicosenoyl-CoA + 0.0005 (13Z)-octadecenoyl-CoA + 0.0005 (13Z,16Z)-docosadienoyl-CoA + 0.0005 (15Z)-tetracosenoyl-CoA + 0.0124 (4Z,7Z,10Z,13Z,16Z)-docosapentaenoyl-CoA + 0.0269 (4Z,7Z,10Z,13Z,16Z,19Z)-docosahexaenoyl-CoA + 0.0005 (5Z,8Z,11Z)-eicosatrienoyl-CoA + 0.0043 (5Z,8Z,11Z,14Z,17Z)-eicosapentaenoyl-CoA + 0.0005 (6Z,9Z)-octadecadienoyl-CoA + 0.0027 (6Z,9Z,12Z,15Z)-octadecatetraenoyl-CoA + 0.0005 (6Z,9Z,12Z,15Z,18Z)-tetracosapentaenoyl-CoA + 0.0005 (6Z,9Z,12Z,15Z,18Z,21Z)-tetracosahexaenoyl-CoA + 0.0005 (7Z)-octadecenoyl-CoA + 0.0005 (7Z)-tetradecenoyl-CoA + 0.0031 (7Z,10Z,13Z,16Z)-docosatetraenoyl-CoA + 0.0101 (7Z,10Z,13Z,16Z,19Z)-docosapentaenoyl-CoA + 0.0005 (8Z,11Z)-eicosadienoyl-CoA + 0.0179 (8Z,11Z,14Z,17Z)-eicosatetraenoyl-CoA + 0.0005 (9E)-octadecenoyl-CoA + 0.0005 (9E)-tetradecenoyl-CoA + 0.0005 (9Z,12Z,15Z,18Z)-tetracosatetraenoyl-CoA + 0.0005 (9Z,12Z,15Z,18Z,21Z)-tetracosapentaenoyl-CoA + 0.0005 10,13,16,19-docosatetraenoyl-CoA + 0.0005 10,13,16-docosatrienoyl-CoA + 0.0005 12,15,18,21-tetracosatetraenoyl-CoA + 0.0005 13,16,19-docosatrienoyl-CoA + 0.0005 5-tetradecenoyl-CoA + 0.0053 7-hexadecenoyl-CoA + 0.0005 9-eicosenoyl-CoA + 0.0005 9-heptadecenoyl-CoA + 0.2118 arachidonyl-CoA + 0.0266 cis-vaccenoyl-CoA + 0.0228 dihomo-gamma-linolenoyl-CoA + 0.0005 docosanoyl-CoA + 0.0005 eicosanoyl-CoA + 0.0012 gamma-linolenoyl-CoA + 0.0005 heneicosanoyl-CoA + 0.0005 heptadecanoyl-CoA + 0.0005 hexacosanoyl-CoA + 0.0005 hexacosenoyl-CoA + 0.0005 lauroyl-CoA + 0.0019 linolenoyl-CoA + 0.0678 linoleoyl-CoA + 0.0056 myristoyl-CoA + 0.0005 nonadecanoyl-CoA + 0.136 oleoyl-CoA + 0.0005 palmitoleoyl-CoA + 0.0678 palmitoyl-CoA + 0.0005 pentadecanoyl-CoA + 0.3553 stearoyl-CoA + 0.0005 tetracosanoyl-CoA + 0.0005 tricosanoyl-CoA + 0.0005 tridecanoyl-CoA => acyl-CoA-LD-PI pool (liver tissue) | cytosol | - | - | 16137928
HMR_0552 | 0.002 (10Z)-heptadecenoyl-CoA + 0.002 (11Z)-docosenoyl-CoA + 0.002 (11Z)-eicosenoyl-CoA + 0.002 (11Z,14Z)-eicosadienoyl-CoA + 0.002 (11Z,14Z,17Z)-eicosatrienoyl-CoA + 0.002 (13Z)-docosenoyl-CoA + 0.002 (13Z)-eicosenoyl-CoA + 0.002 (13Z)-octadecenoyl-CoA + 0.002 (13Z,16Z)-docosadienoyl-CoA + 0.002 (15Z)-tetracosenoyl-CoA + 0.002 (4Z,7Z,10Z,13Z,16Z)-docosapentaenoyl-CoA + 0.003 (4Z,7Z,10Z,13Z,16Z,19Z)-docosahexaenoyl-CoA + 0.002 (5Z,8Z,11Z)-eicosatrienoyl-CoA + 0.0068 (5Z,8Z,11Z,14Z,17Z)-eicosapentaenoyl-CoA + 0.002 (6Z,9Z)-octadecadienoyl-CoA + 0.002 (6Z,9Z,12Z,15Z)-octadecatetraenoyl-CoA + 0.002 (6Z,9Z,12Z,15Z,18Z)-tetracosapentaenoyl-CoA + 0.002 (6Z,9Z,12Z,15Z,18Z,21Z)-tetracosahexaenoyl-CoA + 0.002 (7Z)-octadecenoyl-CoA + 0.002 (7Z)-tetradecenoyl-CoA + 0.002 (7Z,10Z,13Z,16Z)-docosatetraenoyl-CoA + 0.002 (7Z,10Z,13Z,16Z,19Z)-docosapentaenoyl-CoA + 0.002 (8Z,11Z)-eicosadienoyl-CoA + 0.002 (8Z,11Z,14Z,17Z)-eicosatetraenoyl-CoA + 0.002 (9E)-octadecenoyl-CoA + 0.002 (9E)-tetradecenoyl-CoA + 0.002 (9Z,12Z,15Z,18Z)-tetracosatetraenoyl-CoA + 0.002 (9Z,12Z,15Z,18Z,21Z)-tetracosapentaenoyl-CoA + 0.002 10,13,16,19-docosatetraenoyl-CoA + 0.002 10,13,16-docosatrienoyl-CoA + 0.002 12,15,18,21-tetracosatetraenoyl-CoA + 0.002 13,16,19-docosatrienoyl-CoA + 0.002 5-tetradecenoyl-CoA + 0.0358 7-hexadecenoyl-CoA + 0.002 9-eicosenoyl-CoA + 0.002 9-heptadecenoyl-CoA + 0.0136 arachidonyl-CoA + 0.0453 cis-vaccenoyl-CoA + 0.002 dihomo-gamma-linolenoyl-CoA + 0.002 docosanoyl-CoA + 0.002 eicosanoyl-CoA + 0.002 gamma-linolenoyl-CoA + 0.002 heneicosanoyl-CoA + 0.002 heptadecanoyl-CoA + 0.002 hexacosanoyl-CoA + 0.002 hexacosenoyl-CoA + 0.002 lauroyl-CoA + 0.0075 linolenoyl-CoA + 0.025 linoleoyl-CoA + 0.011 myristoyl-CoA + 0.002 nonadecanoyl-CoA + 0.061 oleoyl-CoA + 0.002 palmitoleoyl-CoA + 0.557 palmitoyl-CoA + 0.002 pentadecanoyl-CoA + 0.138 stearoyl-CoA + 0.002 tetracosanoyl-CoA + 0.002 tricosanoyl-CoA + 0.002 tridecanoyl-CoA => acyl-CoA-LD-SM pool (liver tissue) | cytosol | - | - | 16137929
HMR_0553 | 0.0001 (10Z)-heptadecenoyl-CoA + 0.0001 (11Z)-docosenoyl-CoA + 0.0001 (11Z)-eicosenoyl-CoA + 0.0001 (11Z,14Z)-eicosadienoyl-CoA + 0.0001 (11Z,14Z,17Z)-eicosatrienoyl-CoA + 0.0001 (13Z)-docosenoyl-CoA + 0.0001 (13Z)-eicosenoyl-CoA + 0.0001 (13Z)-octadecenoyl-CoA + 0.0001 (13Z,16Z)-docosadienoyl-CoA + 0.0001 (15Z)-tetracosenoyl-CoA + 0.0016 (4Z,7Z,10Z,13Z,16Z)-docosapentaenoyl-CoA + 0.0081 (4Z,7Z,10Z,13Z,16Z,19Z)-docosahexaenoyl-CoA + 0.0001 (5Z,8Z,11Z)-eicosatrienoyl-CoA + 0.0003 (5Z,8Z,11Z,14Z,17Z)-eicosapentaenoyl-CoA + 0.0001 (6Z,9Z)-octadecadienoyl-CoA + 0.0025 (6Z,9Z,12Z,15Z)-octadecatetraenoyl-CoA + 0.0001 (6Z,9Z,12Z,15Z,18Z)-tetracosapentaenoyl-CoA + 0.0001 (6Z,9Z,12Z,15Z,18Z,21Z)-tetracosahexaenoyl-CoA + 0.0001 (7Z)-octadecenoyl-CoA + 0.0001 (7Z)-tetradecenoyl-CoA + 0.0032 (7Z,10Z,13Z,16Z)-docosatetraenoyl-CoA + 0.0018 (7Z,10Z,13Z,16Z,19Z)-docosapentaenoyl-CoA + 0.0001 (8Z,11Z)-eicosadienoyl-CoA + 0.0001 (8Z,11Z,14Z,17Z)-eicosatetraenoyl-CoA + 0.0001 (9E)-octadecenoyl-CoA + 0.0001 (9E)-tetradecenoyl-CoA + 0.0001 (9Z,12Z,15Z,18Z)-tetracosatetraenoyl-CoA + 0.0001 (9Z,12Z,15Z,18Z,21Z)-tetracosapentaenoyl-CoA + 0.0001 10,13,16,19-docosatetraenoyl-CoA + 0.0001 10,13,16-docosatrienoyl-CoA + 0.0001 12,15,18,21-tetracosatetraenoyl-CoA + 0.0001 13,16,19-docosatrienoyl-CoA + 0.0001 5-tetradecenoyl-CoA + 0.0229 7-hexadecenoyl-CoA + 0.0001 9-eicosenoyl-CoA + 0.0001 9-heptadecenoyl-CoA + 0.0521 arachidonyl-CoA + 0.0217 cis-vaccenoyl-CoA + 0.0023 dihomo-gamma-linolenoyl-CoA + 0.0001 docosanoyl-CoA + 0.0001 eicosanoyl-CoA + 0.003 gamma-linolenoyl-CoA + 0.0001 heneicosanoyl-CoA + 0.0001 heptadecanoyl-CoA + 0.0001 hexacosanoyl-CoA + 0.0001 hexacosenoyl-CoA + 0.0001 lauroyl-CoA + 0.0119 linolenoyl-CoA + 0.281 linoleoyl-CoA + 0.0024 myristoyl-CoA + 0.0001 nonadecanoyl-CoA + 0.4226 oleoyl-CoA + 0.0001 palmitoleoyl-CoA + 0.12 palmitoyl-CoA + 0.0001 pentadecanoyl-CoA + 0.0384 stearoyl-CoA + 0.0001 tetracosanoyl-CoA + 0.0001 tricosanoyl-CoA + 0.0001 tridecanoyl-CoA => acyl-CoA-bile-PC pool | cytosol | - | - | 3111757
cholesterol-ester pool formation and breakdown | cholesterol-ester pool <=> 0.0004 cholesterol-ester-10,13,16,19-docosa + 0.0004 cholesterol-ester-10,13,16-docosa + 0.0004 cholesterol-ester-10-hepta + 0.0004 cholesterol-ester-11,14,17-eico + 0.0004 cholesterol-ester-11,14-eicosa + 0.0004 cholesterol-ester-11-docose + 0.0004 cholesterol-ester-11-eico + 0.0004 cholesterol-ester-12,15,18,21-tetracosa + 0.0004 cholesterol-ester-13,16,19-doco + 0.0004 cholesterol-ester-13,16-docosa + 0.0004 cholesterol-ester-13-docose + 0.0004 cholesterol-ester-13-eicose + 0.0004 cholesterol-ester-13-octade + 0.0004 cholesterol-ester-15-tetra + 0.0278 cholesterol-ester-4,7,10,13,16,19-doco + 0.0038 cholesterol-ester-4,7,10,13,16-docosa + 0.0116 cholesterol-ester-5,8,11,14,17-eico + 0.0004 cholesterol-ester-5,8,11-eico + 0.0004 cholesterol-ester-5-tetra + 0.0004 cholesterol-ester-6,9,12,15,18,21-tetra + 0.0004 cholesterol-ester-6,9,12,15,18-tetraco + 0.0025 cholesterol-ester-6,9,12,15-octa + 0.0004 cholesterol-ester-6,9-octa + 0.0059 cholesterol-ester-7,10,13,16,19-docosa + 0.0014 cholesterol-ester-7,10,13,16-docosa + 0.0004 cholesterol-ester-7-hexa + 0.0004 cholesterol-ester-7-octade + 0.0004 cholesterol-ester-7-tetrade + 0.0115 cholesterol-ester-8,11,14,17-eico + 0.0004 cholesterol-ester-8,11-eico + 0.0004 cholesterol-ester-9,12,15,18,21-tetra + 0.0004 cholesterol-ester-9,12,15,18-tetraco + 0.0004 cholesterol-ester-9-eicose + 0.0004 cholesterol-ester-9-heptade + 0.0004 cholesterol-ester-9-octa + 0.0004 cholesterol-ester-9-tetrade + 0.1083 cholesterol-ester-arach + 0.025 cholesterol-ester-cis-vac + 0.0215 cholesterol-ester-dihomo-gamma + 0.0004 cholesterol-ester-docosa + 0.0004 cholesterol-ester-eico + 0.0029 cholesterol-ester-gamma-lin + 0.0004 cholesterol-ester-heneico + 0.0004 cholesterol-ester-hepta + 0.0004 cholesterol-ester-hexacosa + 0.0004 cholesterol-ester-hexecose + 0.0004 cholesterol-ester-laur + 0.1915 cholesterol-ester-lin + 0.0084 cholesterol-ester-linolen + 0.0133 cholesterol-ester-myrist + 0.0004 cholesterol-ester-nanode + 0.1545 cholesterol-ester-ol + 0.222 cholesterol-ester-palm + 0.0219 cholesterol-ester-palmn + 0.0004 cholesterol-ester-penta + 0.1498 cholesterol-ester-stea + 0.0004 cholesterol-ester-tetraco + 0.0004 cholesterol-ester-trico + 0.0004 cholesterol-ester-tridec | endoplasmic reticulum | - | - | -
HMR_0031 | 0.19 1,2-diacylglycerol-LD-TAG pool + 0.0014 1-acyl-PE pool + 0.0024 1-radyl-2-acyl-sn-glycero-3-phosphocholine + 0.0006 2-lysolecithin pool + 0.005 cholesterol + 0.34 cholesterol-ester pool + 0.0008 O-1-alk-1-enyl-2-acyl-sn-glycero-3-phosphoethanolamine + 0.0092 PC-LD pool + 0.0034 PE-LD pool + 0.0016 PI pool + 0.0002 PS-LD pool + 0.0004 SM pool + 0.44 TAG-LD pool + 0.005 fatty acid pool => lipid droplet | cytosol | - | PLIN4 or PLIN2 or PLIN3 or FITM2 or BSCL2 or CIDEA or PLIN1 or FITM1 | -
HMR_0032 | lipid droplet => 0.19 1,2-diacylglycerol-LD-TAG pool + 0.0014 1-acyl-PE pool + 0.0024 1-radyl-2-acyl-sn-glycero-3-phosphocholine + 0.0006 2-lysolecithin pool + 0.005 cholesterol + 0.34 cholesterol-ester pool + 0.0008 O-1-alk-1-enyl-2-acyl-sn-glycero-3-phosphoethanolamine + 0.0092 PC-LD pool + 0.0034 PE-LD pool + 0.0016 PI pool + 0.0002 PS-LD pool + 0.0004 SM pool + 0.44 TAG-LD pool + 0.005 fatty acid pool | cytosol | - | PPP1CA or ENSAMEG00000005127 or PRKACA or PRKACB or PPP1CC or FABP4 | -